Organism: Eleutherodactylus coqui. Proteins placed by automatic annotation (unreviewed entries).

Sub-pathway: L-glutamate from L-proline
Step 2 of 2: L-glutamate gamma-semialdehyde dehydrogenase (EC 1.2.1.88). Genes: GDO78_011434 (A0A8J6F732)
  L-glutamate 5-semialdehyde + NAD(+) + H2O = L-glutamate + NADH + 2 H(+) [RHEA:30235]

Pathway: L-proline degradation into L-glutamate (amino-acid degradation) in Eleutherodactylus coqui.
